Organism: Chlorobium limicola, genome GCF_000020465.1 (Chlorobiota); 9 of 11 orthologous groups of one pathway present.

- PrsA, Phosphoribosylpyrophosphate synthetase (COG0462; EC 2.7.6.1): CLIM_RS07720 (WP_041465722.1, 323 aa)
- HisG, ATP phosphoribosyltransferase (COG0040; EC 2.4.2.17): CLIM_RS10900 (WP_012467061.1, 292 aa)
- HisI1, Phosphoribosyl-AMP cyclohydrolase (COG0139; EC 3.5.4.19): CLIM_RS10125 (WP_012466913.1, 137 aa)
- HisA, Phosphoribosylformimino-5-aminoimidazole carboxamide ribonucleotide (ProFAR) isomerase (COG0106; EC 5.3.1.16): CLIM_RS10060 (WP_041466029.1, 256 aa)
- HisF, Imidazole glycerol-phosphate, synthase subunit (COG0107; EC 4.3.2.10): CLIM_RS08675 (WP_012466635.1, 251 aa)
- HisH, Imidazole glycerol-phosphate synthase, glutamine amidotransferase subunit (COG0118; EC 4.3.2.10): CLIM_RS10065 (WP_012466901.1, 201 aa)
- HisB2, Imidazole glycerol-phosphate dehydratase (COG0131; EC 4.2.1.19): CLIM_RS08195 (WP_012466548.1, 200 aa)
- HisB1/GmhB, Histidinol phosphatase, HAD superfamily (COG0241; EC 3.1.3.15): CLIM_RS10995 (WP_012467080.1, 194 aa)
- HisD, Histidinol dehydrogenase (COG0141; EC 1.1.1.23): CLIM_RS02615 (WP_012465486.1, 428 aa)
Not found in this genome: HisI2 (COG0140), HIS2 (COG1387)

Pathway or system: Histidine biosynthesis.
